AGORA2 Staphylococcus warneri L37603: Vitamin B2 metabolism
Organism: Staphylococcus warneri L37603
12 reactions and 14 genes.

1. 3,4-Dihydroxy-2-butanone-4-phosphate synthase, EC 4.1.99.12
   D-ribulose 5-phosphate(2-) → 3,4-dihydroxy-2-butanone 4-phosphate + Formate + H+  (cytosol)
   Genes: 596319.3.2043_6.peg

2. riboflavin synthase, EC 2.5.1.9
   4-(1-D-Ribitylamino)-5-aminouracil + 3,4-dihydroxy-2-butanone 4-phosphate → 6,7-Dimethyl-8-(1-D-ribityl)lumazine + 2 H2O + phosphate  (cytosol)
   Genes: 596319.3.2044_8.peg

3. riboflavin synthase, EC 2.5.1.9
   2 6,7-Dimethyl-8-(1-D-ribityl)lumazine → 4-(1-D-Ribitylamino)-5-aminouracil + Riboflavin  (cytosol)
   Genes: 596319.3.2042_10.peg

4. Riboflavin Kinase, EC 2.7.1.26
   ATP + Riboflavin → ADP + FMN + H+  (cytosol)
   Genes: 596319.3.444_17_19.peg

5. FMN Adenylyltransferase, EC 2.7.7.2
   ATP + FMN + H+ → FAD + Diphosphate  (cytosol)
   Genes: 596319.3.444_17_19.peg

6. diaminohydroxyphosphoribosylaminopryrimidine deaminase (25drapp), EC 3.5.4.26
   2,5-Diamino-6-(ribosylamino)-4-(3H)-pyrimidinone 5-phosphate + H2O + H+ → 5-Amino-6-(5-phosphoribosylamino)uracil + Ammonium  (cytosol)
   Genes: 596319.3.2041_2_5.peg

7. 5-amino-6-(5-phosphoribosylamino)uracil reductase, EC 1.1.1.193
   5-Amino-6-(5-phosphoribosylamino)uracil + H+ + NADPH → 5-Amino-6-(5-phosphoribitylamino)uracil + NADP+  (cytosol)
   Genes: 596319.3.2041_2_5.peg

8. Ferroxidase, EC 1.16.3.1
   4 Fe2+ + 4 H+ + O2 → 4 Fe3+ + 2 H2O  (cytosol)
   Genes: STAWA0001_RS07980

9. GTP cyclohydrolase II, EC 3.5.4.25
   GTP + 3 H2O → 2,5-Diamino-6-hydroxy-4-(5-phosphoribosylamino)-pyrimidine + Formate + 2 H+ + Diphosphate  (cytosol)
   Genes: 596319.3.2043_6.peg

10. diaminohydroxyphosphoribosylaminopyrimidine deaminase, EC 3.5.4.26
   2,5-Diamino-6-hydroxy-4-(5-phosphoribosylamino)-pyrimidine + H2O + H+ → 5-Amino-6-(5-phosphoribosylamino)uracil + Ammonium  (cytosol)
   Genes: STAWA0001_RS10410 and STAWA0001_RS10410

11. GTP diphosphokinase, EC 2.7.6.5
   ATP + GTP → AMP + Guanosine 3-diphosphate 5-triphosphate + H+  (cytosol)
   Genes: STAWA0001_RS08650 or (WP_002451807.1 or STAWA0001_RS03365 or WP_002450425.1 or yjbM or STAWA0001_RS01615)

12. 5-Nucleotidase (dTMP), EC 3.1.3.35, 3.1.3.5, 3.1.3.89
   H2O + NMN → phosphate + N-Ribosylnicotinamide  (cytosol)
   Genes: STAWA0001_RS09605

Genes: 596319.3.2041_2_5.peg, 596319.3.2043_6.peg, STAWA0001_RS10410, STAWA0001_RS07980, 596319.3.444_17_19.peg, STAWA0001_RS08650, WP_002451807.1, STAWA0001_RS03365, WP_002450425.1, yjbM, STAWA0001_RS01615, STAWA0001_RS09605, 596319.3.2044_8.peg, 596319.3.2042_10.peg